Secondary metabolism > phenolics > flavonoid biosynthesis > flavonol glycosides
Davidia involucrata, MapMan bin assignment (PLAZA 5.0)

Identifier: 9.2.2.7
Parent bin: Secondary metabolism > phenolics > flavonoid biosynthesis
Child terms with annotated genes: Secondary metabolism > phenolics > flavonoid biosynthesis > flavonol glycosides > flavonol-3-O-rhamnosyltransferase (1); Secondary metabolism > phenolics > flavonoid biosynthesis > flavonol glycosides > flavonol-3-O-glycoside rhamnosyltransferase (2)

Secondary metabolism > phenolics > flavonoid biosynthesis > flavonol glycosides > flavonol-3-O-rhamnosyltransferase (1):
Dinv41275

Secondary metabolism > phenolics > flavonoid biosynthesis > flavonol glycosides > flavonol-3-O-glycoside rhamnosyltransferase (2):
- Dinv15574
- Dinv36817
